Organism: Aquilegia oxysepala
Source: MapMan bin assignment (PLAZA 5.0)

Genes assigned to this bin (11):
Aqoxy5G01376 Aqoxy6G00895 Aqoxy1G04191 Aqoxy1G02016 Aqoxy1G02940 Aqoxy1G00934 Aqoxy3G00925 Aqoxy1G04167 Aqoxy1G02939 Aqoxy6G02568 Aqoxy3G03074

MapMan bin: Solute transport > carrier-mediated transport > APC superfamily > NCS-2 family > solute transporter (NAT)
Identifier: 24.2.3.3.2
Parent bin: Solute transport > carrier-mediated transport > APC superfamily > NCS-2 family
